External stimuli response > pathogen > defense mechanisms > systemic acquired resistance (SAR) > pipecolic acid metabolism > pipecolate oxidase (SOX)
Lonicera japonica, MapMan bin assignment (PLAZA 5.0)

Identifier: 26.9.3.1.5.4
Parent bin: External stimuli response > pathogen > defense mechanisms > systemic acquired resistance (SAR) > pipecolic acid metabolism

Genes assigned to this bin (1):
- Lj7P748T39
